One subsystem of EMBL GEMs Myroides phaeus DSM 23313, a genome-scale metabolic model of Myroides phaeus DSM 23313: 3 reactions and 4 genes.
The model file names no subsystems; reactions are grouped by the subsystem or pathway that their identifiers have in BiGG, VMH, KEGG or MetaCyc, so a group may be only a fragment of its pathway.

1. Glutaminase, EC 6.3.5.5
   L-Glutamine + H2O → L-Glutamate + Ammonium  (periplasm)
   Genes: WP_090407796.1 or WP_090410480.1

2. Glutamine synthetase, EC 6.3.1.2
   ATP + L-Glutamate + Ammonium → ADP + L-Glutamine + H+ + Phosphate  (cytosol)
   Genes: WP_090406586.1

3. Glutaminase, EC 6.3.5.5
   L-Glutamine + H2O → L-Glutamate + Ammonium  (cytosol)
   Genes: WP_090407568.1 or WP_090410480.1

Subsystem: Glutamate metabolism